Protein homeostasis > ubiquitin-proteasome system > N-degron pathways > Pro/N-degron pathway > GID ubiquitination complex > deubiquitinase component (GID6/UBP14)
Utricularia gibba, MapMan bin assignment (PLAZA 5.0)

Identifier: 19.2.1.3.1.6
Parent bin: Protein homeostasis > ubiquitin-proteasome system > N-degron pathways > Pro/N-degron pathway > GID ubiquitination complex

Genes assigned to this bin (1):
- unitig_21.g20140
